# Tyrosine metabolism - Marinobacter salinisoli
KEGG pathway msan00350
Organism: Marinobacter salinisoli (Prokaryotes > Bacteria > other Gammaproteobacteria > Marinobacter)
Genes are placed on KEGG's reference pathway by orthology. The organism may not use every step.
Class: Metabolism > Amino acid metabolism

## Reactions
  L-Tyrosine <=> 3-(4-Hydroxyphenyl)pyruvate. L-Tyrosine + 2-Oxoglutarate <=> 3-(4-Hydroxyphenyl)pyruvate + L-Glutamate (R00734, EC 2.6.1.1, 2.6.1.9). Catalysed by aspartate aminotransferase: LPB19_01960, LPB19_13305; histidinol-phosphate aminotransferase: hisC (LPB19_04950), LPB19_13350, LPB19_15260.
  Succinate semialdehyde => Succinate. Succinate semialdehyde + NAD+ + H2O <=> Succinate + NADH + H+ (R00713, EC 1.2.1.16). Catalysed by succinate-semialdehyde dehydrogenase / glutarate-semialdehyde dehydrogenase: LPB19_02530, LPB19_12040.
  Succinate semialdehyde => Succinate. Succinate semialdehyde + NADP+ + H2O <=> Succinate + NADPH + H+ (R00714, EC 1.2.1.16, 1.2.1.79). Catalysed by succinate-semialdehyde dehydrogenase / glutarate-semialdehyde dehydrogenase: LPB19_02530, LPB19_12040.
  3,4-Dihydroxyphenylethyleneglycol <=> 3,4-Dihydroxymandelaldehyde. 3,4-Dihydroxyphenylethyleneglycol + NAD+ <=> 3,4-Dihydroxymandelaldehyde + NADH + H+ (R04880, EC 1.1.1.1). Catalysed by alcohol dehydrogenase: LPB19_13225; S-(hydroxymethyl)glutathione dehydrogenase / alcohol dehydrogenase: LPB19_05020.
